EMBL GEMs Martelella mediterranea DSM 17316 MACL11: Tyrosine, Tryptophan, and Phenylalanine Metabolism
Organism: Martelella mediterranea DSM 17316 MACL11
19 reactions and 30 genes.
The model file names no subsystems; reactions are grouped by the subsystem or pathway that their identifiers have in BiGG, VMH, KEGG or MetaCyc, so a group may be only a fragment of its pathway.

1. Anthranilate phosphoribosyltransferase (ANPRT), EC 2.4.2.18
   Anthranilate + 5-Phospho-alpha-D-ribose 1-diphosphate -> Diphosphate + N-(5-Phospho-D-ribosyl)anthranilate  (cytosol)
   Genes: WP_018063065.1

2. Phosphoribosylanthranilate isomerase (irreversible) (PRAIi), EC 5.3.1.24
   N-(5-Phospho-D-ribosyl)anthranilate -> 1-(2-Carboxyphenylamino)-1-deoxy-D-ribulose 5-phosphate  (cytosol)
   Genes: WP_018067583.1

3. Indole-3-glycerol-phosphate synthase (IGPS), EC 4.1.1.48
   1-(2-Carboxyphenylamino)-1-deoxy-D-ribulose 5-phosphate + H+ -> C'-(3-Indolyl)-glycerol 3-phosphate + CO2 + H2O  (cytosol)
   Genes: WP_018063064.1

4. Tryptophan synthase (indoleglycerol phosphate) (TRPS1), EC 4.2.1.20
   C'-(3-Indolyl)-glycerol 3-phosphate + L-Serine -> Glyceraldehyde 3-phosphate + H2O + L-Tryptophan  (cytosol)
   Genes: WP_018064106.1 or (WP_018064106.1 and WP_079920949.1) or (WP_018064494.1 and WP_018064499.1) or (WP_018067584.1 and WP_018067587.1)

5. Tryptophan synthase (indoleglycerol phosphate) (TRPS3), EC 4.2.1.20
   C'-(3-Indolyl)-glycerol 3-phosphate -> Glyceraldehyde 3-phosphate + Indole  (cytosol)
   Genes: WP_018064494.1 or WP_018067587.1

6. Tryptophan synthase (indole) (TRPS2), EC 4.2.1.20
   Indole + L-Serine -> H2O + L-Tryptophan  (cytosol)
   Genes: WP_018064106.1 or WP_018064499.1 or WP_018067584.1

7. 3-deoxy-D-arabino-heptulosonate 7-phosphate synthetase (DDPA), EC 2.5.1.54
   D-Erythrose 4-phosphate + H2O + Phosphoenolpyruvate -> 2-Dehydro-3-deoxy-D-arabino-heptonate 7-phosphate + Phosphate  (cytosol)
   Genes: WP_033409692.1

8. 3-dehydroquinate synthase (DHQS), EC 4.2.3.4
   2-Dehydro-3-deoxy-D-arabino-heptonate 7-phosphate -> 3-Dehydroquinate + Phosphate  (cytosol)
   Genes: WP_018062625.1 or WP_018062772.1

9. 3-dehydroquinate dehydratase, irreversible (DHQTi), EC 4.2.1.10
   3-Dehydroquinate -> 3-Dehydroshikimate + H2O  (cytosol)
   Genes: WP_018062625.1 or WP_018063630.1 or WP_018063808.1

10. Shikimate dehydrogenase (SHK3Dr), EC 1.1.1.282
   3-Dehydroshikimate + H+ + NADPH <-> NADP+ + Shikimate  (cytosol)
   Genes: WP_018062625.1 or WP_018063815.1 or WP_018065371.1

11. Shikimate kinase (SHKK), EC 2.7.1.71
   ATP + Shikimate -> ADP + H+ + Shikimate 5-phosphate  (cytosol)
   Genes: WP_018062625.1 or WP_026173127.1

12. 3-phosphoshikimate 1-carboxyvinyltransferase (PSCVT), EC 2.5.1.19
   Phosphoenolpyruvate + Shikimate 5-phosphate <-> 5-O-(1-Carboxyvinyl)-3-phosphoshikimate + Phosphate  (cytosol)
   Genes: WP_018062625.1

13. Chorismate synthase (CHORS), EC 4.2.3.5
   5-O-(1-Carboxyvinyl)-3-phosphoshikimate -> Chorismate + Phosphate  (cytosol)
   Genes: WP_018066538.1

14. Chorismate mutase (CHORM), EC 5.4.99.5
   Chorismate -> Prephenate  (cytosol)
   Genes: WP_018064429.1

15. Prephenate dehydrogenase (PPND), EC 1.3.1.12
   NAD+ + Prephenate -> 3-(4-Hydroxyphenyl)pyruvate + CO2 + NADH  (cytosol)
   Genes: WP_018063855.1 or WP_018064429.1

16. Tyrosine transaminase (TYRTA), EC 2.6.1.1, 2.6.1.5, 2.6.1.57
   2-Oxoglutarate + L-Tyrosine <-> 3-(4-Hydroxyphenyl)pyruvate + L-Glutamate  (cytosol)
   Genes: WP_018063854.1 or WP_018064387.1 or WP_018066214.1 or WP_018066555.1 or WP_018066573.1 or WP_018067059.1 or WP_018067669.1

17. Phenylalanine transaminase (PHETA1), EC 2.6.1.9
   2-Oxoglutarate + L-Phenylalanine <-> L-Glutamate + Phenylpyruvate  (cytosol)
   Genes: WP_018063737.1 or WP_018063854.1 or WP_018064387.1 or WP_018066214.1 or WP_018066555.1 or WP_018066573.1 or WP_018067059.1 or WP_018067669.1 or WP_026174002.1

18. Indolepyruvate ferredoxin oxidoreductase (phenylpyvurate) (IOR2b)
   CoA + Phenylpyruvate + Ferredoxin (oxidized form 4:2) <-> CO2 + H+ + Phenylacetyl-CoA + Ferredoxin (reduced form 4:2)  (cytosol)

19. Prephenate dehydratase (PPNDH), EC 4.2.1.91
   H+ + Prephenate -> CO2 + H2O + Phenylpyruvate  (cytosol)
   Genes: WP_018065104.1